# DNA damage response > DNA damage sensing and signalling > DNA damage checkpoint activation > ATR-ATRIP DNA damage sensor complex > kinase component ATR

Organism: Beta vulgaris
Source: MapMan bin assignment (PLAZA 5.0)

Genes assigned to this bin (1):
- EL10Ac9g21328

Identifier: 14.1.3.1.1
Parent bin: DNA damage response > DNA damage sensing and signalling > DNA damage checkpoint activation > ATR-ATRIP DNA damage sensor complex
